# Sult2a3
Organism: Mus musculus (translated from human by orthology)
Evidence: text mining, prediction, high-throughput screens or automatic expansion of pathway diagrams; not curated as such by hand
Identifier: D3Z1W5

Text-mined or predicted regulation:
Nr1i2 (Nuclear receptor subfamily 1 group I member 2) induces transcription of Sult2a3 [ExTRI, GEREDB; PMID 14978251, 15541768, 17595319, 17687072]
Nr1i3 (Nuclear receptor subfamily 1 group I member 3) induces transcription of Sult2a3 [ExTRI, IntAct, DoRothEA confidence D; PMID 17163485, 17595319]
Vdr (Vitamin D3 receptor) induces transcription of Sult2a3 [ExTRI; PMID 14978251, 17163485]
Ar (Androgen receptor) induces transcription of Sult2a3 [ExTRI; PMID 9705324]
Cebpa (CCAAT/enhancer-binding protein alpha) represses transcription of Sult2a3 [GEREDB, PAZAR, DoRothEA confidence D; PMID 16357103]
Cebpg (CCAAT/enhancer-binding protein gamma) induces transcription of Sult2a3 [ExTRI; PMID 9705324]
Esr1 (Estrogen receptor) induces transcription of Sult2a3 [ExTRI; PMID 24492894]
Nr1h4 (Bile acid receptor) induces transcription of Sult2a3 [ExTRI; PMID 11533040]
Nr5a1 (Steroidogenic factor 1) induces transcription of Sult2a3 [ExTRI; PMID 15388788]
Rora (Nuclear receptor ROR-alpha) induces transcription of Sult2a3 [ExTRI, IntAct, DoRothEA confidence D; PMID 23211525]
Tbpl1 (TATA box-binding protein-like 1) induces transcription of Sult2a3 [ExTRI; PMID 7710689]
Tcf3 induces transcription of Sult2a3 [ExTRI; PMID 15826912]
Transcription factors without a cited paper, each regulates transcription of Sult2a3: Atf3, Bcl3, Bhlhe40, Ccnt2, Cebpb, Chd2, Ctcf, E2f1, E2f4, E2f6, Ebf1, Egr1, Elk4, Ep300, Fosl1, Fosl2, Gabpa, Hdac2, Hey1, Hmgn3, Hnf4g, Irf1, Jun, Junb, Jund, Max, Mef2a, Myc, Nfya, Nfyb, Nr2c2, Nrf1, Pax5, Rad21, Rfx5, Six5, Smc3, Sp1, Sp2, Spi1, Srf, Taf7, Tbp, Tcf12, Tcf4, Usf1, Usf2, Yy1, Zeb1 [ENCODE-distal]; Fos [ENCODE-distal, PAZAR, DoRothEA confidence D]; Gata3, Stat1 [PAZAR, DoRothEA confidence D]; Maff, Mafk [ENCODE-distal, ENCODE-proximal]; Mybl2 [ReMap, DoRothEA confidence D]; Rorc [IntAct, DoRothEA confidence D]; Tal1 [ENCODE-distal, ENCODE-proximal, PAZAR, DoRothEA confidence D]